Pathway: Alanine, aspartate and glutamate metabolism - Brevibacterium luteolum
KEGG pathway blut00250
Organism: Brevibacterium luteolum (Prokaryotes > Bacteria > Actinomycetota > Brevibacterium)
Projected from a reference pathway through KEGG orthologs, so not all of it need apply to this organism.
Class: Metabolism > Amino acid metabolism

GABA (gamma-Aminobutyrate) shunt (module M00027, partly present)
(1) L-Glutamate => 4-Aminobutanoate. Reaction R00261. No gene is listed for this step.
(2) 4-Aminobutanoate <=> Succinate semialdehyde. 4-Aminobutanoate + 2-Oxoglutarate <=> Succinate semialdehyde + L-Glutamate (R01648, EC 2.6.1.19). Catalysed by 4-aminobutyrate aminotransferase / (S)-3-amino-2-methylpropionate transaminase / 5-aminovalerate transaminase: gabT (EW640_08240).
(3) Succinate semialdehyde => Succinate. Succinate semialdehyde + NAD+ + H2O <=> Succinate + NADH + H+ (R00713, EC 1.2.1.16). Catalysed by succinate-semialdehyde dehydrogenase / glutarate-semialdehyde dehydrogenase: EW640_07440, EW640_07555, EW640_10030, EW640_10950. Alternatively: Succinate semialdehyde + NADP+ + H2O <=> Succinate + NADPH + H+ (R00714, EC 1.2.1.16, 1.2.1.79). Catalysed by succinate-semialdehyde dehydrogenase / glutarate-semialdehyde dehydrogenase: EW640_07440, EW640_07555, EW640_10030, EW640_10950.

Further reactions
  L-Glutamate <=> Ammonia + 2-Oxoglutarate. L-Glutamate + NAD+ + H2O <=> 2-Oxoglutarate + Ammonia + NADH + H+ (R00243, EC 1.4.1.2). Catalysed by glutamate dehydrogenase: EW640_05740.
  L-Glutamate <=> Ammonia + 2-Oxoglutarate. L-Glutamate + NADP+ + H2O <=> 2-Oxoglutarate + Ammonia + NADPH + H+ (R00248, EC 1.4.1.4). Catalysed by glutamate dehydrogenase (NADP+): EW640_06455.
  L-Glutamate => L-Glutamine. ATP + L-Glutamate + Ammonia <=> ADP + Orthophosphate + L-Glutamine (R00253, EC 6.3.1.2). Catalysed by glutamine synthetase: glnA (EW640_03765), EW640_03780, EW640_13595.
  L-Glutamine => Ammonia + L-Glutamate. L-Glutamine + H2O <=> L-Glutamate + Ammonia (R00256, EC 3.5.1.2, 6.3.5.5). Catalysed by glutaminase: glsA (EW640_14195); carbamoyl-phosphate synthase large subunit: carB (EW640_02710); carbamoyl-phosphate synthase small subunit: carA (EW640_02705); phosphoribosylformylglycinamidine synthase subunit PurQ / glutaminase: purQ (EW640_08685).
  L-Glutamine => Carbamoyl phosphate. 2 ATP + L-Glutamine + HCO3- + H2O <=> 2 ADP + Orthophosphate + L-Glutamate + Carbamoyl phosphate (R00575, EC 6.3.5.5). Catalysed by carbamoyl-phosphate synthase large subunit: carB; carbamoyl-phosphate synthase small subunit: carA.
  L-Glutamine => D-Glucosamine 6-phosphate. L-Glutamine + D-Fructose 6-phosphate <=> L-Glutamate + D-Glucosamine 6-phosphate (R00768, EC 2.6.1.16). Catalysed by glutamine---fructose-6-phosphate transaminase (isomerizing): glmS (EW640_06930).
  L-Glutamine => 5-Phosphoribosylamine. 5-Phosphoribosylamine + Diphosphate + L-Glutamate <=> L-Glutamine + 5-Phospho-alpha-D-ribose 1-diphosphate + H2O (R01072, EC 2.4.2.14). Catalysed by amidophosphoribosyltransferase: EW640_08620.
  (S)-1-Pyrroline-5-carboxylate <=> L-Glutamate. (S)-1-Pyrroline-5-carboxylate + NAD+ + 2 H2O <=> L-Glutamate + NADH + H+ (R00707, EC 1.2.1.88). Catalysed by RHH-type transcriptional regulator, proline utilization regulon repressor / proline dehydrogenase / delta 1-pyrroline-5-carboxylate dehydrogenase: EW640_12965.
  (S)-1-Pyrroline-5-carboxylate <=> L-Glutamate. (S)-1-Pyrroline-5-carboxylate + NADP+ + 2 H2O <=> L-Glutamate + NADPH + H+ (R00708, EC 1.2.1.88). Catalysed by RHH-type transcriptional regulator, proline utilization regulon repressor / proline dehydrogenase / delta 1-pyrroline-5-carboxylate dehydrogenase: EW640_12965.
  Pyruvate => L-Alanine. L-Alanine + NAD+ + H2O <=> Pyruvate + Ammonia + NADH + H+ (R00396, EC 1.4.1.1). Catalysed by alanine dehydrogenase: ald (EW640_03790), ald (EW640_09225).
  L-Asparagine => L-Aspartate. L-Asparagine + H2O <=> L-Aspartate + Ammonia (R00485, EC 3.5.1.1). Catalysed by L-asparaginase: EW640_12570.
  L-Aspartate <=> L-Asparagine. ATP + L-Aspartate + L-Glutamine + H2O <=> AMP + Diphosphate + L-Asparagine + L-Glutamate (R00578, EC 6.3.5.4). Catalysed by asparagine synthase (glutamine-hydrolysing): EW640_00130.
  L-Aspartate => N6-(1,2-Dicarboxyethyl)-AMP. GTP + IMP + L-Aspartate <=> GDP + Orthophosphate + N6-(1,2-Dicarboxyethyl)-AMP (R01135, EC 6.3.4.4). Catalysed by adenylosuccinate synthase: EW640_08770.
  N6-(1,2-Dicarboxyethyl)-AMP => Fumarate. N6-(1,2-Dicarboxyethyl)-AMP <=> Fumarate + AMP (R01083, EC 4.3.2.2). Catalysed by adenylosuccinate lyase: EW640_10005.
  L-Aspartate => N-Carbamoyl-L-aspartate. Carbamoyl phosphate + L-Aspartate <=> Orthophosphate + N-Carbamoyl-L-aspartate (R01397, EC 2.1.3.2). Catalysed by aspartate carbamoyltransferase catalytic subunit: EW640_02690.
  L-Aspartate => N-(L-Arginino)succinate. ATP + L-Citrulline + L-Aspartate <=> AMP + Diphosphate + N-(L-Arginino)succinate (R01954, EC 6.3.4.5). Catalysed by argininosuccinate synthase: EW640_01425.
  N-(L-Arginino)succinate => Fumarate. N-(L-Arginino)succinate <=> Fumarate + L-Arginine (R01086, EC 4.3.2.1). Catalysed by argininosuccinate lyase: argH (EW640_01430).
